Organism: Larkinella terrae. Proteins placed by automatic annotation (unreviewed entries).

Member: thymidylate synthase (EC 2.1.1.45). Genes: thyA (GJJ30_27865, A0A7K0EU96)
  dUMP + (6R)-5,10-methylene-5,6,7,8-tetrahydrofolate = 7,8-dihydrofolate + dTMP [RHEA:12104]

Pathway: dTTP biosynthesis (pyrimidine metabolism) in Larkinella terrae.
